Organism: Frisingicoccus caecimuris. Proteins placed by automatic annotation (unreviewed entries).

Member: ethanolamine ammonia-lyase (EC 4.3.1.7). Genes: eutB (EV212_103175, A0A4R2LBG9), eutC (EV212_103176, A0A4R2LER4)
  ethanolamine = acetaldehyde + NH4(+) [RHEA:15313]

Pathway: ethanolamine degradation (amine and polyamine degradation) in Frisingicoccus caecimuris.
